Organism: Selaginella moellendorffii

Inferred computationally, by protein orthology, from the curated rice pathway; names of forms and residue numbers follow that pathway's proteins.

Steps (the source gives no order):

Reaction 1: Localization of CP1
Outputs: Homologues of CP1
Takes place in: extracellular region
Where:
  Homologues of CP1 = any of LOC9647493, LOC9661606

Reaction 2: Localization of DEX1
Outputs: Homologues of DEX1
Takes place in: endoplasmic reticulum membrane
Where:
  Homologues of DEX1 = any of LOC9645478, LOC9642818

Reaction 3: Localization of DPW
Outputs: Homologues of DPW
Takes place in: plastid
Where:
  Homologues of DPW = any of MS2A-2, LOC9643569, MS2A-1, LOC9636880

Members (8): LOC9636880, LOC9642818, LOC9643569, LOC9645478, LOC9647493, LOC9661606, MS2A-1, MS2A-2

Pathway: Anther and pollen development
Plant Reactome R-SMO-8986768; GO: anther development (GO:0048653)

Parent pathway: Reproductive structure development